A KEGG organism pathway
Organism: Kosakonia sp. MUSA4 (Prokaryotes > Bacteria > Enterobacteria > Kosakonia)
The steps and any description are KEGG's general ones. This genome's genes are matched to them by orthology.

[Reactions]
3-[(3aS,4S,5R,7aS)-5-Hydroxy-7a-methyl-1-oxooctahydro-1H-inden-4-yl]-3-oxopropanoyl-CoA => Acetyl-CoA + (3aS,4S,5R,7aS)-5-Hydroxy-7a-methyl-1-oxooctahydro-1H-indene-4-carboxyl-CoA. 3-[(3aS,4S,5R,7aS)-5-Hydroxy-7a-methyl-1-oxooctahydro-1H-inden-4-yl]-3-oxopropanoyl-CoA + CoA <=> (3aS,4S,5R,7aS)-5-Hydroxy-7a-methyl-1-oxooctahydro-1H-indene-4-carboxyl-CoA + Acetyl-CoA (R13479, EC 2.3.1.16). Catalysed by acetyl-CoA acyltransferase: fadA (C0557_27495).
9-Carboxy-6-methyl-3,7-dioxononanoyl-CoA => Acetyl-CoA + 7-Carboxy-4-methyl-5-oxoheptanoyl-CoA. 9-Carboxy-6-methyl-3,7-dioxononanoyl-CoA + CoA <=> 7-Carboxy-4-methyl-5-oxoheptanoyl-CoA + Acetyl-CoA (R13483, EC 2.3.1.16). Catalysed by acetyl-CoA acyltransferase: fadA.
3,24-Dioxocholest-4-en-26-oyl-CoA => Propanoyl-CoA + 3-Oxochol-4-en-24-oyl-CoA. 3,24-Dioxocholest-4-en-26-oyl-CoA + CoA <=> 3-Oxochol-4-en-24-oyl-CoA + Propanoyl-CoA (R13467, EC 2.3.1.16). Catalysed by acetyl-CoA acyltransferase: fadA.
3,22-Dioxochol-4-en-24-oyl-CoA => Acetyl-CoA + 3-Oxopregnene-20-carboxyl-CoA. 3,22-Dioxochol-4-en-24-oyl-CoA + CoA <=> 3-Oxopregnene-20-carboxyl-CoA + Acetyl-CoA (R13471, EC 2.3.1.16). Catalysed by acetyl-CoA acyltransferase: fadA.

The pathway described above: Steroid degradation - Kosakonia sp. MUSA4
KEGG pathway kou00984
Class: Metabolism > Xenobiotics biodegradation and metabolism
